Vitamin B6 metabolism in Gardnerella lacydonensis
Subsystem of 698956.3 (emmamglass/bacterialvaginosis_interactions), a genome-scale metabolic model of Gardnerella lacydonensis. It holds 3 reactions and 2 genes.
The model file names no subsystems; reactions are grouped by the subsystem or pathway that their identifiers have in BiGG, VMH, KEGG or MetaCyc, so a group may be only a fragment of its pathway.
The model names genes by KEGG entries, such as gvg:HMPREF0421_20336. These are probably homologs, not this organism's own genes.

1. PYRIDOXINE-4-DEHYDROGENASE-RXN, EC 1.1.1.65
   Pyridoxol + NADP ⇌ Pyridoxal + NADPH + H+  (cytosol)
   Genes: gvg:HMPREF0421_20336

2. ATP:pyridoxal 5'-phosphotransferase, EC 2.7.1.35
   ATP + Pyridoxal ⇌ Pyridoxal phosphate + ADP + H+  (cytosol)

3. O-Phospho-4-hydroxy-L-threonine phospho-lyase (adding water), EC 4.2.3.1
   4-(Phosphonooxy)-threonine + H2O → 4-Hydroxy-L-threonine + Phosphate  (cytosol)
   Genes: gvg:HMPREF0421_20865

Genes: gvg:HMPREF0421_20336, gvg:HMPREF0421_20865